RNA processing > RNA modification > mRNA methylation > N6-methylated AMP degradation
Setaria italica, MapMan bin assignment (PLAZA 5.0)

Identifier: 16.5.8.4
Parent bin: RNA processing > RNA modification > mRNA methylation
Child terms with annotated genes: RNA processing > RNA modification > mRNA methylation > N6-methylated AMP degradation > N6-methylated-AMP deaminase (MAPDA/ADAL) (1)

RNA processing > RNA modification > mRNA methylation > N6-methylated AMP degradation > N6-methylated-AMP deaminase (MAPDA/ADAL) (1):
Seita.2G419900
